RETN
Organism: Ovis aries

Receptors in cell-cell communication lists:
1. TLR4: listed by ConnectomeDB2025; inferred from the human pair; PMID 19754671